Tetrahydrofolate biosynthesis in Pseudonocardia autotrophica

Class: Cofactor biosynthesis. Proteins placed by automatic annotation (unreviewed entries).

Sub-pathway: 2-amino-4-hydroxy-6-hydroxymethyl-7,8-dihydropteridine diphosphate from 7,8-dihydroneopterin triphosphate
Step 3 of 4: dihydroneopterin aldolase (EC 4.1.2.25). Genes: folB (BG845_03042, A0A1Y2MYB5)
  7,8-dihydroneopterin = 6-hydroxymethyl-7,8-dihydropterin + glycolaldehyde [RHEA:10540]
Step 4 of 4: 2-amino-4-hydroxy-6-hydroxymethyldihydropteridine diphosphokinase (EC 2.7.6.3). Genes: sulD (BG845_03041, A0A1Y2MX84)
  6-hydroxymethyl-7,8-dihydropterin + ATP = (7,8-dihydropterin-6-yl)methyl diphosphate + AMP + H(+) [RHEA:11412]

Sub-pathway: 7,8-dihydrofolate from 2-amino-4-hydroxy-6-hydroxymethyl-7,8-dihydropteridine diphosphate and 4-aminobenzoate
Step 1 of 2: dihydropteroate synthase (EC 2.5.1.15). Genes: folP1 (BG845_03043, A0A1Y2MYU2)
  (7,8-dihydropterin-6-yl)methyl diphosphate + 4-aminobenzoate = 7,8-dihydropteroate + diphosphate [RHEA:19949]

Not placed at a step:
Other members. Genes: folP2 (BG845_03902, A0A1Y2MU24)
